Organism: Arabidopsis thaliana
Source: MapMan bin assignment (MapMan store resource 532)

Genes assigned to this bin (3):
- SNAP29 (synaptosomal-associated protein SNAP25-like 29)
- SNAP30 (soluble N-ethylmaleimide-sensitive factor adaptor protein 30)
- SNAP33 (soluble N-ethylmaleimide-sensitive factor adaptor protein 33)

MapMan bin: Vesicle trafficking > multi-pathway trafficking regulation > target membrane fusion > SNARE membrane fusion complexes > Qbc-type SNARE components > SNAP25-group component
Identifier: 22.5.3.1.3.1
Parent bin: Vesicle trafficking > multi-pathway trafficking regulation > target membrane fusion > SNARE membrane fusion complexes > Qbc-type SNARE components
